Acetyl-CoA biosynthesis in Planococcus lenghuensis

Class: Metabolic intermediate biosynthesis. Proteins placed by automatic annotation (unreviewed entries).

Sub-pathway: acetyl-CoA from acetate
Step 1 of 2: acetate kinase (EC 2.7.2.1). Genes: ackA (B0X71_06685, A0A1Q2KYS2)
  acetate + ATP = acetyl phosphate + ADP [RHEA:11352]
